Nicotinate and nicotinamide metabolism - Bordetella bronchialis
KEGG pathway bbro00760
Organism: Bordetella bronchialis (Prokaryotes > Bacteria > Betaproteobacteria > Bordetella)
Projected from a reference pathway through KEGG orthologs, so not all of it need apply to this organism.
Class: Metabolism > Metabolism of cofactors and vitamins

NAD biosynthesis, aspartate => quinolinate => NAD (module M00115, partly present):
1) L-Aspartate => Iminoaspartate. L-Aspartate + NAD+ <=> Iminoaspartate + NADH + H+ (R07410, EC 1.4.1.21). Catalysed by aspartate dehydrogenase: BAU06_23775. Alternatively: L-Aspartate + NADP+ <=> Iminoaspartate + NADPH + H+ (R07407, EC 1.4.1.21). Catalysed by aspartate dehydrogenase: BAU06_23775.
2) Iminoaspartate => Quinolinate. Reaction R04292. No gene is listed for this step.
3) Quinolinate => Nicotinate D-ribonucleotide. Nicotinate D-ribonucleotide + Diphosphate + CO2 <=> Quinolinate + 5-Phospho-alpha-D-ribose 1-diphosphate (R03348, EC 2.4.2.19). Catalysed by nicotinate-nucleotide pyrophosphorylase (carboxylating): BAU06_22145.
4) Nicotinate D-ribonucleotide <=> Deamino-NAD+. ATP + Nicotinate D-ribonucleotide <=> Diphosphate + Deamino-NAD+ (R03005, EC 2.7.7.18). Catalysed by nicotinate-nucleotide adenylyltransferase: BAU06_16820.
5) Deamino-NAD+ => NAD+. ATP + Deamino-NAD+ + L-Glutamine + H2O <=> AMP + Diphosphate + NAD+ + L-Glutamate (R00257, EC 6.3.5.1). Catalysed by NAD+ synthase (glutamine-hydrolysing): BAU06_15075.

Nicotinate degradation, nicotinate => fumarate (module M00622, partly present):
1) Nicotinate => 6-Hydroxynicotinate. Nicotinate + H2O + 2 Ferricytochrome <=> 6-Hydroxynicotinate + 2 Ferrocytochrome + 2 H+ (R09473, EC 1.17.2.1). Catalysed by nicotinate dehydrogenase subunit A: BAU06_19445, BAU06_19685; nicotinate dehydrogenase subunit B: BAU06_19680.
2) 6-Hydroxynicotinate => 2,5-Dihydroxypyridine. Reaction R08764. No gene is listed for this step.
3) 2,5-Dihydroxypyridine => N-Formylmaleamic acid. 2,5-Dihydroxypyridine + Oxygen <=> N-Formylmaleamic acid (R09125, EC 1.13.11.9). Catalysed by 2,5-dihydroxypyridine 5,6-dioxygenase: BAU06_10300, BAU06_12295, BAU06_25035.
4) N-Formylmaleamic acid => Maleamate. N-Formylmaleamic acid + H2O <=> Maleamate + Formate (R09126, EC 3.5.1.106). Catalysed by N-formylmaleamate deformylase: BAU06_10305, BAU06_12290, BAU06_25030.
5) Maleamate => Maleic acid. Maleic acid + Ammonia <=> Maleamate + H2O (R03540, EC 3.5.1.107). Catalysed by maleamate amidohydrolase: BAU06_10260, BAU06_12300, BAU06_14780, BAU06_25040.
6) Maleic acid <=> Fumarate (R01087, EC 5.2.1.1). Catalysed by maleate isomerase: BAU06_05785, BAU06_06435, BAU06_12285, BAU06_13160, BAU06_21410, BAU06_25025.

Further reactions:
Succinate semialdehyde => Succinate. Succinate semialdehyde + NAD+ + H2O <=> Succinate + NADH + H+ (R00713, EC 1.2.1.16). Catalysed by succinate-semialdehyde dehydrogenase / glutarate-semialdehyde dehydrogenase: gabD (BAU06_02055), BAU06_02415, gabD (BAU06_03705), gabD (BAU06_12020), BAU06_13920, BAU06_13955, BAU06_18000, BAU06_25515.
Succinate semialdehyde => Succinate. Succinate semialdehyde + NADP+ + H2O <=> Succinate + NADPH + H+ (R00714, EC 1.2.1.16, 1.2.1.79). Catalysed by succinate-semialdehyde dehydrogenase / glutarate-semialdehyde dehydrogenase: gabD, BAU06_02415, BAU06_13920, BAU06_13955, BAU06_18000, BAU06_25515.
Nicotinate D-ribonucleotide <=> Nicotinate. Nicotinate D-ribonucleotide + Diphosphate + ADP + Orthophosphate <=> Nicotinate + 5-Phospho-alpha-D-ribose 1-diphosphate + ATP + H2O + H+ (R01724, EC 6.3.4.21). Catalysed by nicotinate phosphoribosyltransferase: BAU06_07745.
Nicotinate D-ribonucleotide => Nicotinate D-ribonucleoside. Nicotinate D-ribonucleotide + H2O <=> Nicotinate D-ribonucleoside + Orthophosphate (R03346, EC 3.1.3.5). Catalysed by 5'-nucleotidase: BAU06_01855; 5'/3'-nucleotidase: BAU06_15150.
Deamino-NAD+ => Nicotinate D-ribonucleotide. Deamino-NAD+ + H2O <=> AMP + Nicotinate D-ribonucleotide (R03004, EC 3.6.1.22). Catalysed by NAD+ diphosphatase: BAU06_01570.
NAD+ => Nicotinamide D-ribonucleotide. NAD+ + H2O <=> AMP + Nicotinamide D-ribonucleotide (R00103, EC 3.6.1.22). Catalysed by NAD+ diphosphatase: BAU06_01570.
Nicotinamide D-ribonucleotide <=> NAD+. ATP + Nicotinamide D-ribonucleotide <=> Diphosphate + NAD+ (R00137, EC 2.7.7.18). Catalysed by nicotinate-nucleotide adenylyltransferase: BAU06_16820.
NAD+ => NADP+. ATP + NAD+ <=> ADP + NADP+ (R00104, EC 2.7.1.23). Catalysed by NAD+ kinase: ppnK (BAU06_05880).
NAD+ <=> NADP+. NADPH + NAD+ + H+ <=> NADP+ + NADH + H+ (R13176, EC 7.1.1.1). Catalysed by proton-translocating NAD(P)+ transhydrogenase subunit alpha: BAU06_16680, BAU06_16685; proton-translocating NAD(P)+ transhydrogenase subunit beta: BAU06_16690.
Nicotinamide D-ribonucleotide => Nicotinate D-ribonucleotide. Nicotinamide D-ribonucleotide + H2O <=> Nicotinate D-ribonucleotide + Ammonia (R02322, EC 3.5.1.42). Catalysed by nicotinamide-nucleotide amidase: BAU06_02885, BAU06_17635.
Nicotinamide D-ribonucleotide => Nicotinamide-beta-riboside. Nicotinamide D-ribonucleotide + H2O <=> Nicotinamide-beta-riboside + Orthophosphate (R02323, EC 3.1.3.5). Catalysed by 5'-nucleotidase: BAU06_01855; 5'/3'-nucleotidase: BAU06_15150.
